# Gm21985
Organism: Mus musculus (translated from human by orthology)
Identifier: Q6P6P5

Regulation collected from pathway and interaction resources:
1. Wnk1 (Serine/threonine-protein kinase WNK1) inhibits Gm21985 [PhosphoSite, SIGNOR, iPTMnet; PMID 19665974, 24043619, 24393035, 27485015, 27782176]
2. Stk39 (STE20/SPS1-related proline-alanine-rich protein kinase) inhibits Gm21985 [HPRD, PhosphoPoint, PhosphoSite, REACH, RLIMS-P, SIGNOR, Sparser, iPTMnet; PMID 12386165, 24043619, 27782176]
3. Wnk3 (Serine/threonine-protein kinase WNK3) inhibits Gm21985 [PhosphoSite, SIGNOR, iPTMnet; PMID 24043619, 21613606]
4. Oxsr1 (Serine/threonine-protein kinase OSR1) acts on Gm21985 [HPRD, PhosphoPoint; PMID 12386165]
5. Ar (Androgen receptor) regulates transcription of Gm21985 [HTRIdb; PMID 20610535]
6. Foxp3 (Forkhead box protein P3) regulates transcription of Gm21985 [HTRIdb; PMID 20554955]